Response to cold temperature

Organism: Cyanidioschyzon merolae
Source: Plant Reactome R-CME-8879007; GO: response to cold (GO:0009409)

Inferred computationally, by protein orthology, from the curated rice pathway; names of forms and residue numbers follow that pathway's proteins.

Part of: Responses to stimuli: abiotic stimuli and stresses

Steps:

Reaction 1: expression of LOS2 homolog
Outputs: LOS2 homolog
Compartment: nucleoplasm
Where:
  LOS2 homolog = any of LOS2 homolog (CYME_CMK131C), CYME_CMK131C

Participating genes (1): CYME_CMK131C